EMBL GEMs Leptospira weilii serovar Topaz str LT2116: Threonine and Lysine Metabolism
Organism: Leptospira weilii serovar Topaz str LT2116
12 reactions and 10 genes.
The model file names no subsystems; reactions are grouped by the subsystem or pathway that their identifiers have in BiGG, VMH, KEGG or MetaCyc, so a group may be only a fragment of its pathway.

1. Aspartate kinase (ASPK), EC 2.7.2.4
   L-Aspartate + ATP <=> 4-Phospho-L-aspartate + ADP  (cytosol)
   Genes: WP_036092664.1

2. L-allo-threonine dehydrogenase (ATHRDHr), EC 1.1.1.381
   L-Allo-threonine + NADP+ <=> L-2-Amino-3-oxobutanoate + H+ + NADPH  (cytosol)
   Genes: WP_004504524.1 or WP_004508793.1

3. Homoserine dehydrogenase (NADPH) (HSDy), EC 1.1.1.3
   L-Homoserine + NADP+ <=> L-Aspartate 4-semialdehyde + H+ + NADPH  (cytosol)
   Genes: WP_004507933.1

4. Dihydrodipicolinate synthase (DHDPS)
   L-Aspartate 4-semialdehyde + Pyruvate => 2,3-Dihydrodipicolinate + H+ + 2 H2O  (cytosol)
   Genes: WP_004507858.1

5. Dihydrodipicolinate reductase (NADPH) (DHDPRy), EC 1.3.1.26
   2,3-Dihydrodipicolinate + H+ + NADPH => NADP+ + 2,3,4,5-Tetrahydrodipicolinate  (cytosol)
   Genes: WP_004507822.1

6. Tetrahydrodipicolinate succinylase (THDPS), EC 2.3.1.117
   H2O + Succinyl-CoA + 2,3,4,5-Tetrahydrodipicolinate => CoA + N-Succinyl-2-L-amino-6-oxoheptanedioate  (cytosol)

7. Succinyldiaminopimelate transaminase (SDPTA), EC 2.6.1.17
   2-Oxoglutarate + N-Succinyl-LL-2,6-diaminoheptanedioate <=> L-Glutamate + N-Succinyl-2-L-amino-6-oxoheptanedioate  (cytosol)

8. Homoserine kinase (HSK), EC 2.7.1.39
   ATP + L-Homoserine => ADP + H+ + O-Phospho-L-homoserine  (cytosol)
   Genes: WP_036092041.1

9. Threonine synthase (THRS), EC 4.2.3.1
   H2O + O-Phospho-L-homoserine => Phosphate + L-Threonine  (cytosol)

10. Succinyl-diaminopimelate desuccinylase (SDPDS), EC 3.5.1.18
   H2O + N-Succinyl-LL-2,6-diaminoheptanedioate => LL-2,6-Diaminoheptanedioate + Succinate  (cytosol)
   Genes: WP_004507877.1

11. Diaminopimelate epimerase (DAPE), EC 5.1.1.7
   LL-2,6-Diaminoheptanedioate <=> Meso-2,6-Diaminoheptanedioate  (cytosol)
   Genes: WP_004505631.1

12. Diaminopimelate decarboxylase (DAPDC), EC 4.1.1.20
   Meso-2,6-Diaminoheptanedioate + H+ => CO2 + L-Lysine  (cytosol)
   Genes: WP_036092218.1